MapMan bin: Chromatin organisation > post-translational histone modification > histone deacetylation > HD1 histone deacetylase family > class-I histone deacetylase activities > SNL-HDA19 histone deacetylase complex > associated component SAP18
Species: Glycine max
Database: MapMan bin assignment (PLAZA 5.0)
Identifier: 12.3.2.1.1.2.3
Parent bin: Chromatin organisation > post-translational histone modification > histone deacetylation > HD1 histone deacetylase family > class-I histone deacetylase activities > SNL-HDA19 histone deacetylase complex

Genes assigned to this bin (3):
- Glyma.07G081500
- LOC100526922 (uncharacterized LOC100526922)
- LOC100784572 (histone deacetylase complex subunit SAP18)
